Pathway: Retrograde endocannabinoid signaling - Delphinus delphis (saddleback dolphin)
KEGG pathway ddp04723
Organism: Delphinus delphis (saddleback dolphin) (Eukaryotes > Animals > Mammals > Artiodactyla)
Derived from the reference map by orthology, which does not show that the pathway is active here.
Class: Organismal Systems > Nervous system

Endogenous cannabinoids (endocannabinoids) serve as retrograde messengers at synapses in various regions of the brain. The family of endocannabinoids includes at least five derivatives of arachidonic acid; the two best characterized are arachydonoyl ethanolamide (anandamide, AEA) and 2-arachydonoil glycerol (2AG). They are released from postsynaptic neurons upon postsynaptic depolarization and/or receptor activation. The released endocannabinoids then activate the CB1 receptors (CB1R) at presynaptic terminals and suppress the release of inhibitory transmitter GABA (depolarization-induced suppression of inhibition, DSI) or excitatory transmitter glutamate (depolarization-induced suppression of excitation, DSE) by inhibiting Ca2+ channels. Besides the well-known expression of the CB1R in the plasma membrane, this receptor is also present in mitochondrial membranes, where it reduces the mitochondrial respiration and contributes to DSI. Whereas DSI and DSE result in short-term synaptic plasticity, endocannabinoids also mediate long-term synaptic changes (eCB-LTD). Persistent activation of CB1 receptors over a period of minutes triggers eCB-LTD by a RIM1alpha-dependent mechanism.

Interactions and regulation (reference wiring, genes placed by orthology):
L-Glutamate activates GRIA1 group (GRIA1, GRIA2, GRIA3, GRIA4) and GRM1/GRM5.
GRM1/GRM5 activates GNAQ.
GNAQ activates PLCB2 group (PLCB2, PLCB3, PLCB1, PLCB4).
PLCB2 group activates Diacylglycerol.
Diacylglycerol activates PRKCA/PRKCB/PRKCG.
D-myo-Inositol 1,4,5-trisphosphate activates ITPR1/ITPR2.
Calcium cation activates PRKCA/PRKCB/PRKCG.
2-Arachidonoylglycerol activates CNR1.
CNR1 activates GNAI1 group (GNAI1, GNAI2, GNAI3, GNAO1, GNB1, GNB2, GNB5, GNG3, GNG4, GNG5, GNG7, GNG8, GNG10, GNG11, GNG14, GNG12, GNG13, GNGT1, GNGT2).
GNAI1 group activates KCNJ3 group (KCNJ3, KCNJ6, KCNJ9, KCNJ5) and MAPK1 group (MAPK1, MAPK3, MAPK9, MAPK8, MAPK13, MAPK14, MAPK12, MAPK11).
GNAI1 group inhibits CACNA1A/CACNA1B and ADCY1 group (ADCY1, ADCY2, ADCY3, ADCY4, ADCY5, ADCY6, ADCY7, ADCY8, ADCY9).
Anandamide activates CNR1.
ADCY1 group activates 3',5'-Cyclic AMP.
3',5'-Cyclic AMP activates PRKACA/PRKACB.
2-Arachidonoylglycerol is linked to CNR1 (relation type not given).
CNR1 is linked to GNAI1 group (relation type not given).
GNAI1 group is linked to ADCY1 group (relation type not given).
ADCY1 group is linked to 3',5'-Cyclic AMP (relation type not given).
3',5'-Cyclic AMP is linked to PRKACA/PRKACB (relation type not given).
PRKACA/PRKACB inhibits NDUFV1 group (NDUFV1, NDUFV2, NDUFV3, NDUFA1, NDUFA2, NDUFA3, COXFA4, COXFA4L2, NDUFA5, NDUFA6, NDUFA7, NDUFA8, NDUFA9, NDUFA10, NDUFAB1, NDUFA11, NDUFA12, NDUFA13, NDUFB2, NDUFB3, NDUFB4, NDUFB5, NDUFB7, NDUFB8, NDUFB9, NDUFB10, NDUFB11, NDUFS1, NDUFS2, NDUFS3, NDUFS4, NDUFS5, NDUFS6, NDUFS7, NDUFS8, NDUFC1, NDUFC2, 132437396 [NDUFC2]).
Anandamide is linked to CNR1 (relation type not given).

Genes:
MGLL (132432571): (RefSeq) monoglyceride lipase isoform X1 [K01054; EC 3.1.1.23]
PRKCA (132414178): (RefSeq) protein kinase C alpha type [K02677; EC 2.7.11.13]
NDUFS1 (132428418): (RefSeq) NADH-ubiquinone oxidoreductase 75 kDa subunit, mitochondrial [K03934; EC 7.1.1.2]
NDUFS2 (132438715): (RefSeq) NADH dehydrogenase [ubiquinone] iron-sulfur protein 2, mitochondrial [K03935; EC 7.1.1.2]
NDUFS3 (132429924): (RefSeq) NADH dehydrogenase [ubiquinone] iron-sulfur protein 3, mitochondrial [K03936; EC 7.1.1.2]
NDUFS4 (132422246): NADH dehydrogenase (ubiquinone) Fe-S protein 4 [K03937]
NDUFS5 (132430451): NADH dehydrogenase (ubiquinone) Fe-S protein 5 [K03938]
NDUFS6 (132423694): NADH dehydrogenase (ubiquinone) Fe-S protein 6 [K03939]
NDUFS7 (132422556): (RefSeq) NADH dehydrogenase [ubiquinone] iron-sulfur protein 7, mitochondrial [K03940; EC 7.1.1.2]
NDUFS8 (132430137): (RefSeq) NADH dehydrogenase [ubiquinone] iron-sulfur protein 8, mitochondrial isoform X1 [K03941; EC 7.1.1.2]
NDUFV1 (132430132): (RefSeq) NADH dehydrogenase [ubiquinone] flavoprotein 1, mitochondrial [K03942; EC 7.1.1.2]
NDUFV2 (132436143): (RefSeq) NADH dehydrogenase [ubiquinone] flavoprotein 2, mitochondrial [K03943; EC 7.1.1.2]
NDUFV3 (132424531): NADH dehydrogenase (ubiquinone) flavoprotein 3 [K03944]
NDUFA1 (132418015): NADH dehydrogenase (ubiquinone) 1 alpha subcomplex subunit 1 [K03945]
NDUFA2 (132423221): NADH dehydrogenase (ubiquinone) 1 alpha subcomplex subunit 2 [K03946]
NDUFA3 (132415922): NADH dehydrogenase (ubiquinone) 1 alpha subcomplex subunit 3 [K03947]
COXFA4 (132431016): NADH dehydrogenase (ubiquinone) 1 alpha subcomplex subunit 4 [K03948]
COXFA4L2 (132433810): NADH dehydrogenase (ubiquinone) 1 alpha subcomplex subunit 4 [K03948]
NDUFA5 (132431173): NADH dehydrogenase (ubiquinone) 1 alpha subcomplex subunit 5 [K03949]
NDUFA6 (132434129): NADH dehydrogenase (ubiquinone) 1 alpha subcomplex subunit 6 [K03950]
NDUFA7 (132422724): NADH dehydrogenase (ubiquinone) 1 alpha subcomplex subunit 7 [K03951]
NDUFA8 (132427095): NADH dehydrogenase (ubiquinone) 1 alpha subcomplex subunit 8 [K03952]
NDUFA9 (132433428): NADH dehydrogenase (ubiquinone) 1 alpha subcomplex subunit 9 [K03953]
NDUFA10 (132428259): NADH dehydrogenase (ubiquinone) 1 alpha subcomplex subunit 10 [K03954]
NDUFAB1 (132438080): NADH dehydrogenase (ubiquinone) 1 alpha/beta subcomplex 1, acyl-carrier protein [K03955]
NDUFA11 (132421746): NADH dehydrogenase (ubiquinone) 1 alpha subcomplex subunit 11 [K03956]
NDUFB2 (132431248): NADH dehydrogenase (ubiquinone) 1 beta subcomplex subunit 2 [K03958]
NDUFB3 (132428064): NADH dehydrogenase (ubiquinone) 1 beta subcomplex subunit 3 [K03959]
NDUFB4 (132424721): NADH dehydrogenase (ubiquinone) 1 beta subcomplex subunit 4 [K03960]
NDUFB5 (132424189): NADH dehydrogenase (ubiquinone) 1 beta subcomplex subunit 5 [K03961]
NDUFB7 (132421796): NADH dehydrogenase (ubiquinone) 1 beta subcomplex subunit 7 [K03963]
NDUFB8 (132439697): NADH dehydrogenase (ubiquinone) 1 beta subcomplex subunit 8 [K03964]
NDUFB9 (132413262): NADH dehydrogenase (ubiquinone) 1 beta subcomplex subunit 9 [K03965]
NDUFB10 (132438722): NADH dehydrogenase (ubiquinone) 1 beta subcomplex subunit 10 [K03966]
NDUFC1 (132426172): NADH dehydrogenase (ubiquinone) 1 subunit C1 [K03967]
NDUFC2 (132429648): NADH dehydrogenase (ubiquinone) 1 subunit C2 [K03968]
132437396: NADH dehydrogenase (ubiquinone) 1 subunit C2 [K03968]
CNR1 (132437352): cannabinoid receptor 1 [K04277]
CACNA1A (132422825): voltage-dependent calcium channel P/Q type alpha-1A [K04344]
PRKACA (132422814): (RefSeq) cAMP-dependent protein kinase catalytic subunit alpha [K04345; EC 2.7.11.11]
PRKACB (132433502): (RefSeq) cAMP-dependent protein kinase catalytic subunit beta isoform X1 [K04345; EC 2.7.11.11]
GNG14 (132421816): guanine nucleotide-binding protein G(I)/G(S)/G(O) subunit gamma-12 [K04347]
GNG12 (132432863): guanine nucleotide-binding protein G(I)/G(S)/G(O) subunit gamma-12 [K04347]
MAPK1 (132436061): (RefSeq) mitogen-activated protein kinase 1 isoform X1 [K04371; EC 2.7.11.24]
MAPK3 (132438124): (RefSeq) mitogen-activated protein kinase 3 [K04371; EC 2.7.11.24]
MAPK9 (132423002): (RefSeq) mitogen-activated protein kinase 9 isoform X1 [K04440; EC 2.7.11.24]
MAPK8 (132439873): (RefSeq) mitogen-activated protein kinase 8 isoform X1 [K04440; EC 2.7.11.24]
MAPK13 (132432049): (RefSeq) mitogen-activated protein kinase 13 isoform X1 [K04441; EC 2.7.11.24]
MAPK14 (132432051): (RefSeq) mitogen-activated protein kinase 14 isoform X1 [K04441; EC 2.7.11.24]
MAPK12 (132434173): (RefSeq) mitogen-activated protein kinase 12 isoform X1 [K04441; EC 2.7.11.24]
MAPK11 (132434174): (RefSeq) mitogen-activated protein kinase 11 isoform X1 [K04441; EC 2.7.11.24]
GNAO1 (132416288): guanine nucleotide-binding protein G(o) subunit alpha [K04534]
GNB1 (132426199): guanine nucleotide-binding protein G(I)/G(S)/G(T) subunit beta-1 [K04536]
GNB2 (132438284): guanine nucleotide-binding protein G(I)/G(S)/G(T) subunit beta-2 [K04537]
GNB5 (132420992): guanine nucleotide-binding protein subunit beta-5 [K04539]
GNG3 (132429996): guanine nucleotide-binding protein G(I)/G(S)/G(O) subunit gamma-3 [K04540]
GNG4 (132439483): guanine nucleotide-binding protein G(I)/G(S)/G(O) subunit gamma-4 [K04541]
GNG5 (132433547): guanine nucleotide-binding protein G(I)/G(S)/G(O) subunit gamma-5 [K04542]
GNG7 (132422567): guanine nucleotide-binding protein G(I)/G(S)/G(O) subunit gamma-7 [K04543]
GNG8 (132415820): guanine nucleotide-binding protein G(I)/G(S)/G(O) subunit gamma-8 [K04544]
GNG10 (132427161): guanine nucleotide-binding protein G(I)/G(S)/G(O) subunit gamma-10 [K04545]
GNG11 (132430650): guanine nucleotide-binding protein G(I)/G(S)/G(O) subunit gamma-11 [K04546]
GNG13 (132437877): guanine nucleotide-binding protein G(I)/G(S)/G(O) subunit gamma-13 [K04547]
GNGT1 (132430651): guanine nucleotide-binding protein G(T) subunit gamma-T1 [K04548]
GNGT2 (132415381): guanine nucleotide-binding protein G(I)/G(S)/G(O) subunit gamma-T2 [K04549]
GRM1 (132437232): metabotropic glutamate receptor 1 [K04603]
GRM5 (132429611): metabotropic glutamate receptor 5 [K04604]
GNAI1 (132430954): guanine nucleotide-binding protein G(i) subunit alpha [K04630]
GNAI2 (132432317): guanine nucleotide-binding protein G(i) subunit alpha [K04630]
GNAI3 (132434964): guanine nucleotide-binding protein G(i) subunit alpha [K04630]
GNAQ (132427279): guanine nucleotide-binding protein G(q) subunit alpha [K04634]
CACNA1B (132426876): voltage-dependent calcium channel N type alpha-1B [K04849]
CACNA1C (132433397): voltage-dependent calcium channel L type alpha-1C [K04850]
CACNA1D (132432384): voltage-dependent calcium channel L type alpha-1D [K04851]
CACNA1F (132418063): voltage-dependent calcium channel L type alpha-1F [K04853]
CACNA1S (132425031): voltage-dependent calcium channel L type alpha-1S [K04857]
ITPR1 (132432469): inositol 1,4,5-triphosphate receptor type 1 [K04958]
ITPR2 (132433561): inositol 1,4,5-triphosphate receptor type 2 [K04959]
KCNJ3 (132428166): potassium inwardly-rectifying channel subfamily J member 3 [K04997]
KCNJ5 (132428902): potassium inwardly-rectifying channel subfamily J member 5 [K04999]
KCNJ6 (132424107): potassium inwardly-rectifying channel subfamily J member 6 [K05000]
KCNJ9 (132438333): potassium inwardly-rectifying channel subfamily J member 9 [K05002]
GABRA3 (132418584): gamma-aminobutyric acid receptor subunit alpha [K05175]
GABRA5 (132420774): gamma-aminobutyric acid receptor subunit alpha [K05175]
GABRA6 (132421970): gamma-aminobutyric acid receptor subunit alpha [K05175]
GABRA1 (132423091): gamma-aminobutyric acid receptor subunit alpha [K05175]
GABRA4 (132425996): gamma-aminobutyric acid receptor subunit alpha [K05175]
GABRA2 (132425998): gamma-aminobutyric acid receptor subunit alpha [K05175]
GABRB3 (132420775): gamma-aminobutyric acid receptor subunit beta [K05181]
GABRB2 (132421971): gamma-aminobutyric acid receptor subunit beta [K05181]
GABRB1 (132425995): gamma-aminobutyric acid receptor subunit beta [K05181]
GABRD (132434352): gamma-aminobutyric acid receptor subunit delta [K05184]
GABRE (132418338): gamma-aminobutyric acid receptor subunit epsilon [K05185]
132419386: gamma-aminobutyric acid receptor subunit gamma [K05186]
GABRG3 (132420772): gamma-aminobutyric acid receptor subunit gamma [K05186]
GABRG2 (132423089): gamma-aminobutyric acid receptor subunit gamma [K05186]
GABRG1 (132425465): gamma-aminobutyric acid receptor subunit gamma [K05186]
GABRP (132421952): gamma-aminobutyric acid receptor subunit pi [K05189]
132419285: gamma-aminobutyric acid receptor subunit rho-2 [K05190]
GABRQ (132418453): gamma-aminobutyric acid receptor subunit theta [K05192]
GRIA1 (132423120): glutamate receptor 1 [K05197]
GRIA2 (132425695): glutamate receptor 2 [K05198]
GRIA3 (132418503): glutamate receptor 3 [K05199]
GRIA4 (132429568): glutamate receptor 4 [K05200]
PLCB2 (132420504): (RefSeq) 1-phosphatidylinositol 4,5-bisphosphate phosphodiesterase beta-2 isoform X2 [K05858; EC 3.1.4.11]
PLCB3 (132430028): (RefSeq) 1-phosphatidylinositol 4,5-bisphosphate phosphodiesterase beta-3 isoform X1 [K05858; EC 3.1.4.11]
PLCB1 (132437790): (RefSeq) 1-phosphatidylinositol 4,5-bisphosphate phosphodiesterase beta-1 isoform X1 [K05858; EC 3.1.4.11]
PLCB4 (132437791): (RefSeq) 1-phosphatidylinositol 4,5-bisphosphate phosphodiesterase beta-4 [K05858; EC 3.1.4.11]
ADCY1 (132430871): (RefSeq) adenylate cyclase type 1 [K08041; EC 4.6.1.1]
ADCY2 (132423685): (RefSeq) adenylate cyclase type 2 [K08042; EC 4.6.1.1]
ADCY3 (132435075): (RefSeq) adenylate cyclase type 3 [K08043; EC 4.6.1.1]
ADCY4 (132420380): (RefSeq) adenylate cyclase type 4 [K08044; EC 4.6.1.1]
ADCY5 (132424748): (RefSeq) adenylate cyclase type 5 [K08045; EC 4.6.1.1]
ADCY6 (132433638): (RefSeq) adenylate cyclase type 6 [K08046; EC 4.6.1.1]
ADCY7 (132417260): (RefSeq) adenylate cyclase type 7 [K08047; EC 4.6.1.1]
ADCY8 (132440384): (RefSeq) adenylate cyclase type 8 [K08048; EC 4.6.1.1]
ADCY9 (132437968): (RefSeq) adenylate cyclase type 9 [K08049; EC 4.6.1.1]
NDUFB11 (132418551): NADH dehydrogenase (ubiquinone) 1 beta subcomplex subunit 11 [K11351]
NDUFA12 (132433953): NADH dehydrogenase (ubiquinone) 1 alpha subcomplex subunit 12 [K11352]
NDUFA13 (132422877): NADH dehydrogenase (ubiquinone) 1 alpha subcomplex subunit 13 [K11353]
PTGS2 (132424082): (RefSeq) prostaglandin G/H synthase 2 [K11987; EC 1.14.99.1]
SLC17A7 (132416871): MFS transporter, ACS family, solute carrier family 17 (sodium-dependent inorganic phosphate cotransporter), member 6/7/8 [K12302]
SLC17A6 (132429149): MFS transporter, ACS family, solute carrier family 17 (sodium-dependent inorganic phosphate cotransporter), member 6/7/8 [K12302]
SLC17A8 (132433288): MFS transporter, ACS family, solute carrier family 17 (sodium-dependent inorganic phosphate cotransporter), member 6/7/8 [K12302]
ABHD6 (132432409): (RefSeq) monoacylglycerol lipase ABHD6 [K13700; EC 3.1.1.23]
DAGLA (132429237): (RefSeq) diacylglycerol lipase-alpha [K13806; EC 3.1.1.116]
DAGLB (132438342): (RefSeq) diacylglycerol lipase-beta isoform X1 [K13806; EC 3.1.1.116]
NAPEPLD (132430939): (RefSeq) N-acyl-phosphatidylethanolamine-hydrolyzing phospholipase D isoform X1 [K13985; EC 3.1.4.54]
SLC32A1 (132438502): solute carrier family 32 (vesicular inhibitory amino acid transporter) [K15015]
RIMS1 (132437111): regulating synaptic membrane exocytosis protein 1 [K15291]
FAAH (132431793): (RefSeq) fatty-acid amide hydrolase 1 [K15528; EC 3.5.1.99]
PRKCB (132438084): (RefSeq) protein kinase C beta type isoform X1 [K19662; EC 2.7.11.13]
PRKCG (132416660): (RefSeq) protein kinase C gamma type [K19663; EC 2.7.11.13]
